Organism: Marinimicrobium koreense. Proteins placed by automatic annotation (unreviewed entries).

Sub-pathway: D-alanine from L-alanine
Step 1 of 1: alanine racemase (EC 5.1.1.1). Genes: EDC38_3265 (A0A3N1NB66)
  L-alanine = D-alanine [RHEA:20249]

Pathway: D-alanine biosynthesis (amino-acid biosynthesis) in Marinimicrobium koreense.
